A KEGG organism pathway
Organism: Brevibacillus formosus (Prokaryotes > Bacteria > Bacilli > Brevibacillus)
Genes are placed on KEGG's reference pathway by orthology. The organism may not use every step.

Reactions:
L-Glutamate => L-Glutamyl 5-phosphate. ATP + L-Glutamate <=> ADP + L-Glutamyl 5-phosphate (R00239, EC 2.7.2.11). Catalysed by glutamate 5-kinase: BP422_20330.
L-Glutamyl 5-phosphate => L-Glutamate 5-semialdehyde. L-Glutamate 5-semialdehyde + Orthophosphate + NADP+ <=> L-Glutamyl 5-phosphate + NADPH + H+ (R03313, EC 1.2.1.41). Catalysed by glutamate-5-semialdehyde dehydrogenase: BP422_20335.

Compounds on the reference map, across all species:
CoA; L-Glutamate; Malonyl-CoA; L-Proline; Pantetheine; Pantetheine 4'-phosphate; L-Glutamate 5-semialdehyde; L-Glutamyl 5-phosphate; (S)-1-Pyrroline-5-carboxylate; Thienamycin; (5R)-Carbapen-2-em-3-carboxylate; Epithienamycin E; (2S,5S)-trans-Carboxymethylproline; (3S,5S)-Carbapenam-3-carboxylic acid; 8-Dehydroxythienamycin; Northienamycin; PS-5; OA-6129 B1; OA-6129 B2; N-Acetylthienamycin; Epithienamycin F; OA-6129 A; OA-6129 C; MM 4550; Deacetylepithienamycin F; C20818; C20819; 2,3-Dihydrothienamycin; C20821; C20822; C20823; (2R,3R,5R)-2-(S-Pantetheinyl)-carbapenam-3-carboxylate; (2R,3R,5S,6R)-6-(Methyl)-2-(S-pantetheinyl)-carbapenam-3-carboxylate; (2R,3R,5S,6R)-6-(Ethyl)-2-(S-pantetheinyl)-carbapenam-3-carboxylate; C23073

Name of this pathway: Carbapenem biosynthesis - Brevibacillus formosus
KEGG pathway bfm00332
Class: Metabolism > Biosynthesis of other secondary metabolites

Carbapenems are broad-spectrum beta-lactam antibiotics, which are often considered as the antibiotics of last resort. A naturally occurring carbapenem, thienamycin, was first discovered in Streptomyces cattleya. This diagram shows how a simple carbapenem, carbapenem-3-carboxylate, is synthesized from malonyl-CoA and pyrroline-5-carboxylate. For structurally complex carbapenems, such as thienamycin, olivanic acid, epi-thienamycin and carbapenems of the OA-6129 group, uncertainty remains about the mechanism and timing for the inversion of the C-5 carbapenam bridgehead, the desaturation of the C-2/C-3 bond and the attachment of the C-2 and C-6 side chains.

Related pathways:
Arginine and proline metabolism
